One subsystem of 2509240.3 (emmamglass/ProbioticsAndWomensHealth), a genome-scale metabolic model of Blautia faecicola: 11 reactions and 21 genes.
The model file names no subsystems; reactions are grouped by the subsystem or pathway that their identifiers have in BiGG, VMH, KEGG or MetaCyc, so a group may be only a fragment of its pathway.
Gene identifiers with a prefix, such as bpro:PMF13cell1_01656, appear to be sequence matches in KEGG and can belong to other species.

1. Digalactosyl-diacylglycerol galactohydrolase, EC 3.2.1.22
   2,3-Di-O-acyl-1-O-(6-O-alpha-D-galactosyl-beta-D-galactosyl)-D- glycerol + H2O ⇌ MGDG + alpha-D-Galactose  (cytosol)
   Genes: bpro:PMF13cell1_01656 or rum:CK1_21840 or era:ERE_24710 or pxl:BS614_07785 or scc:Spico_1068 or tphg:FUT81_14755 or rum:CK1_15360

2. Monoacylglycerol Acylhydrolase, EC 3.1.1.23, 3.1.1.79
   Glyceride + H2O ⇌ Carboxylic acid + H+ + Glycerol  (cytosol)
   Genes: cck:Ccar_06355 or has:Halsa_0899

3. ATP:glycerol 3-phosphotransferase, EC 2.7.1.30
   ATP + Glycerol ⇌ ADP + H+ + Glycerol-3-phosphate  (cytosol)
   Genes: byl:A4V09_04730

4. Sn-Glycerol-3-Phosphate Phosphohydrolase, EC 3.1.3.21
   Glycerol-3-phosphate + H2O → Glycerol + Phosphate  (cytosol)
   Genes: vpn:A21D_00453

5. Glycerol:Nad+ 2-Oxidoreductase, EC 1.1.1.6
   NAD + Glycerol ⇌ NADH + H+ + Glycerone  (cytosol)
   Genes: aar:Acear_1494

6. Acyl-Coa:1,2-Diacyl-Sn-Glycerol O-Acyltransferase, EC 2.3.1.20
   Triglyceride + CoA ⇌ Acyl-CoA + 1,2-Diacyl-sn-glycerol  (cytosol)
   Genes: blin:BLSMQ_1071

7. ATP:1,2-diacylglycerol 3-phosphotransferase, EC 2.7.1.107
   1,2-Diacyl-sn-glycerol + ATP ⇌ ADP + H+ + 1,2-diacyl-sn-glycerol 3-phosphate  (cytosol)
   Genes: byl:A4V09_15440 or apr:Apre_0330 or bon:A361_22595

8. UDPglucose:1,2-diacylglycerol 3-D-glucosyltransferase, EC 2.4.1.157, 2.4.1.336
   UDP-glucose + 1,2-Diacyl-sn-glycerol ⇌ Glcbeta1->3acyl2Gro + UDP  (cytosol)
   Genes: ere:EUBREC_2007

9. Diglucosyl diacylglycerol synthase, EC 2.4.1.-, 2.4.1.315
   Glcbeta1->3acyl2Gro + UDP-glucose ⇌ Diglucosyl-diacylglycerol + UDP  (cytosol)
   Genes: ere:EUBREC_2007

10. Phosphatidylglycerol:Membrane-Derived-Oligosaccharide-D-Glucose Glycerophosphotransferase, EC 2.7.8.20
   Phosphatidylglycerol + Diglucosyl-diacylglycerol ⇌ Glycerophosphoglycoglycerolipid + 1,2-Diacyl-sn-glycerol  (cytosol)
   Genes: orn:DV701_17895 or plx:CW734_13235 or and:GRQ40_12975

11. D-Glyceraldehyde:Nad+ Oxidoreductase, EC 1.2.1.3
   H2O + NAD + D-Glyceraldehyde → Glycerate + NADH + 2 H+  (cytosol)
   Genes: blab:EYS05_02130

Subsystem: Glycerolipid metabolism